L-proline biosynthesis in Ferrimonas balearica DSM 9799

Class: Amino-acid biosynthesis. Proteins placed by automatic annotation (unreviewed entries).

Sub-pathway: L-glutamate 5-semialdehyde from L-glutamate
Step 1 of 2: glutamate 5-kinase (EC 2.7.2.11). Genes: proB (Fbal_0910, E1STI6)
  L-glutamate + ATP = L-glutamyl 5-phosphate + ADP [RHEA:14877]
Step 2 of 2: glutamate-5-semialdehyde dehydrogenase (EC 1.2.1.41). Genes: proA (Fbal_0911, E1STI7)
  L-glutamate 5-semialdehyde + phosphate + NADP(+) = L-glutamyl 5-phosphate + NADPH + H(+) [RHEA:19541]

Sub-pathway: L-proline from L-glutamate 5-semialdehyde
Step 1 of 1: pyrroline-5-carboxylate reductase (EC 1.5.1.2). Genes: proC (Fbal_2944, E1STB2)
  L-proline + NADP(+) = (S)-1-pyrroline-5-carboxylate + NADPH + 2 H(+) [RHEA:14109]
  L-proline + NAD(+) = (S)-1-pyrroline-5-carboxylate + NADH + 2 H(+) [RHEA:14105]
